Lipoate biosynthesis in Mesoplasma florum W37

Genome GCF_000479355.1 (Mycoplasmota); 1 of 3 orthologous groups present.

- LplA, Lipoate-protein ligase A (COG0095; EC 6.3.1.20): MFLW37_RS00200 (WP_023025333.1, 334 aa)
Not found in this genome: LipA (COG0320), LipB (COG0321)
